Organism: Streptomyces griseomycini. Proteins placed by automatic annotation (unreviewed entries).

Member: aconitate hydratase (EC 4.2.1.3). Genes: FHS37_002668 (A0A7W7PS41)
  citrate = D-threo-isocitrate [RHEA:10336]
Member: 3-isopropylmalate dehydratase (EC 4.2.1.33). Genes: leuC (FHS37_006326, A0A7W7V9T2)
  (2R,3S)-3-isopropylmalate = (2S)-2-isopropylmalate [RHEA:32287]

Pathway: propanoate degradation (organic acid metabolism) in Streptomyces griseomycini.
